Pathway: Mismatch repair - Candidatus Phaeomarinibacter ectocarpi
KEGG pathway pect03430
Organism: Candidatus Phaeomarinibacter ectocarpi (Prokaryotes > Bacteria > Alphaproteobacteria > Phaeomarinibacter)
Derived from the reference map by orthology, which does not show that the pathway is active here.
Only part of this genome's gene assignments is listed here.
Class: Genetic Information Processing > Replication and repair

## Genes
  BN1012_Phect454: DNA ligase [K01972; EC 6.5.1.2]
  BN1012_Phect2780: DNA polymerase III alpha subunit [K02337; EC 2.7.7.7]
  BN1012_Phect4: DNA polymerase III beta subunit [K02338; EC 2.7.7.7]
  BN1012_Phect2675: DNA polymerase III chi subunit [K02339; EC 2.7.7.7]
  BN1012_Phect1546: DNA polymerase III delta subunit [K02340; EC 2.7.7.7]
  BN1012_Phect2885: DNA polymerase III delta prime subunit [K02341; EC 2.7.7.7]
  BN1012_Phect1567: DNA polymerase III epsilon subunit (EC 2.7.7.7) [K02342; EC 2.7.7.7]
  BN1012_Phect74: DNA polymerase III subunits gamma and tau [K02343; EC 2.7.7.7]
  BN1012_Phect2184: Exodeoxyribonuclease VII large subunit (EC 3.1.11.6) [K03601; EC 3.1.11.6]
  BN1012_Phect2317: Exodeoxyribonuclease VII small subunit (EC 3.1.11.6) [K03602; EC 3.1.11.6]
  BN1012_Phect451: ATP-dependent DNA helicase UvrD/PcrA [K03657; EC 5.6.2.4]
  BN1012_Phect2586: Site-specific DNA methylase [K06223; EC 2.1.1.72]
  BN1012_Phect3089: Single-stranded-DNA-specific exonuclease RecJ [K07462; EC 3.1.-.-]
